Mureine biosynthesis in Hyphomonas neptunium ATCC 15444

Genome GCF_000013025.1 (Alphaproteobacteria); 11 of 11 orthologous groups present.

- MurA, UDP-N-acetylglucosamine enolpyruvyl transferase (COG0766; EC 2.5.1.7): HNE_RS06670 (WP_011646361.1, 426 aa)
  phosphoenolpyruvate + UDP-N-acetyl-alpha-D-glucosamine = UDP-N-acetyl-3-O-(1-carboxyvinyl)-alpha-D-glucosamine + phosphate
- MurB, UDP-N-acetylmuramate dehydrogenase (COG0812; 1.3.1.98): HNE_RS01990 (WP_011645427.1, 323 aa)
  UDP-N-acetyl-alpha-D-muramate + NADP(+) = UDP-N-acetyl-3-O-(1-carboxyvinyl)-alpha-D-glucosamine + NADPH + H(+)
- MurC, UDP-N-acetylmuramate-alanine ligase (COG0773; EC 6.3.2.8): HNE_RS05635 (WP_011646155.1, 469 aa), HNE_RS14950 (WP_011647996.1, 474 aa)
  UDP-N-acetyl-alpha-D-muramate + L-alanine + ATP = UDP-N-acetyl-alpha-D-muramoyl-L-alanine + ADP + phosphate + H(+)
- MurD, UDP-N-acetylmuramoylalanine-D-glutamate ligase (COG0771; EC 6.3.2.9): HNE_RS14970 (WP_011648000.1, 471 aa)
  UDP-N-acetyl-alpha-D-muramoyl-L-alanine + D-glutamate + ATP = UDP-N-acetyl-alpha-D-muramoyl-L-alanyl-D-glutamate + ADP + phosphate + H(+)
- MurE, UDP-N-acetylmuramyl tripeptide synthase (COG0769; EC 6.3.2.13): HNE_RS14985 (WP_011648003.1, 478 aa)
  UDP-N-acetyl-alpha-D-muramoyl-L-alanyl-D-glutamate + meso-2,6-diaminopimelate + ATP = UDP-N-acetyl-alpha-D-muramoyl-L-alanyl-gamma-D-glutamyl-meso-2,6-diaminopimelate + ADP + phosphate + H(+)
- MurF, UDP-N-acetylmuramyl pentapeptide synthase (COG0770; EC 6.3.2.10): HNE_RS14980 (WP_011648002.1, 478 aa)
  UDP-N-acetyl-alpha-D-muramoyl-L-alanyl-gamma-D-glutamyl-L-lysine + D-alanyl-D-alanine + ATP = UDP-N-acetyl-alpha-D-muramoyl-L-alanyl-gamma-D-glutamyl-L-lysyl-D-alanyl-D-alanine + ADP + phosphate + H(+)
- Rfe, UDP-N-acetylmuramyl pentapeptide phosphotransferase/UDP-N-acetylglucosamine-1-phosphate transferase (COG0472; EC 2.7.8.13): HNE_RS03380 (WP_011645706.1, 355 aa), HNE_RS14975 (WP_011648001.1, 397 aa)
  UDP-N-acetyl-alpha-D-muramoyl-L-alanyl-gamma-D-glutamyl-L-lysyl-D-alanyl-D-alanine + di-trans,octa-cis-undecaprenyl phosphate = Mur2Ac(oyl-L-Ala-gamma-D-Glu-L-Lys-D-Ala-D-Ala)-di-trans,octa-cis-undecaprenyl diphosphate + UMP
- MurG, UDP-N-acetylglucosamine:LPS N-acetylglucosamine transferase (COG0707; EC 2.4.1.227): HNE_RS14960 (WP_011647998.1, 366 aa)
  Mur2Ac(oyl-L-Ala-gamma-D-Glu-L-Lys-D-Ala-D-Ala)-di-trans,octa-cis-undecaprenyl diphosphate + UDP-N-acetyl-alpha-D-glucosamine = beta-D-GlcNAc-(1->4)-Mur2Ac(oyl-L-Ala-gamma-D-Glu-L-Lys-D-Ala-D-Ala)-di-trans,octa-cis-undecaprenyl diphosphate + UDP + H(+)
- MurI, Glutamate racemase (COG0796; EC 5.1.1.3): HNE_RS14800 (WP_011647966.1, 290 aa)
  L-glutamate = D-glutamate
- DdlA, D-alanine-D-alanine ligase (COG1181; EC 6.3.2.4): HNE_RS01970 (WP_011645423.1, 306 aa)
  2 D-alanine + ATP = D-alanyl-D-alanine + ADP + phosphate + H(+)
- Alr, Alanine racemase (COG0787; EC 5.1.1.1): HNE_RS03620 (WP_011645753.1, 351 aa), HNE_RS11945 (WP_011647410.1, 396 aa)
  L-alanine = D-alanine
